Organism: Vanilla planifolia
Source: MapMan bin assignment (PLAZA 5.0)

Genes assigned to this bin (2):
- HPP92_025320
- HPP92_028335

MapMan bin: Protein homeostasis > ubiquitin-proteasome system > ubiquitin-fold protein conjugation > ubiquitin conjugation (ubiquitylation) > ubiquitin-ligase E3 activities > RING-domain E3 ligase activities > RING-H2-class ligase activities > ubiquitin protein ligase (RFI2)
Identifier: 19.2.2.1.4.3.3.6
Parent bin: Protein homeostasis > ubiquitin-proteasome system > ubiquitin-fold protein conjugation > ubiquitin conjugation (ubiquitylation) > ubiquitin-ligase E3 activities > RING-domain E3 ligase activities > RING-H2-class ligase activities
